Organism: Trochodendron aralioides
Source: MapMan bin assignment (PLAZA 5.0)

Genes assigned to this bin (2):
- TAR057G0002
- TAR369G0513

MapMan bin: Protein translocation > endoplasmic reticulum > co-translational insertion system > accessory component Sec62
Identifier: 23.3.1.4
Parent bin: Protein translocation > endoplasmic reticulum > co-translational insertion system
